A KEGG organism pathway
Organism: Marnyiella aurantia (Prokaryotes > Bacteria > Bacteroidota > Marnyiella)
Derived from the reference map by orthology, which does not show that the pathway is active here.

Reaction sequence 1 (genes listed for only part of it)
1) Phosphoenolpyruvate + D-Erythrose 4-phosphate => 2-Dehydro-3-deoxy-D-arabino-heptonate 7-phosphate. Reaction R01826. No gene is listed for this step.
2) 2-Dehydro-3-deoxy-D-arabino-heptonate 7-phosphate => 3-Dehydroquinate. 2-Dehydro-3-deoxy-D-arabino-heptonate 7-phosphate <=> 3-Dehydroquinate + Orthophosphate (R03083, EC 4.2.3.4). Catalysed by 3-dehydroquinate synthase: aroB (H1R16_11025).
3) 3-Dehydroquinate <=> 3-Dehydroshikimate. 3-Dehydroquinate <=> 3-Dehydroshikimate + H2O (R03084, EC 4.2.1.10). Catalysed by 3-dehydroquinate dehydratase II: H1R16_08835.
4) 3-Dehydroshikimate <=> Shikimate. Reaction R02413. No gene is listed for this step.
5) Shikimate => Shikimate 3-phosphate. ATP + Shikimate <=> ADP + Shikimate 3-phosphate (R02412, EC 2.7.1.71). Catalysed by shikimate kinase: H1R16_10520.
6) Shikimate 3-phosphate <=> 5-O-(1-Carboxyvinyl)-3-phosphoshikimate. Phosphoenolpyruvate + Shikimate 3-phosphate <=> Orthophosphate + 5-O-(1-Carboxyvinyl)-3-phosphoshikimate (R03460, EC 2.5.1.19). Catalysed by 3-phosphoshikimate 1-carboxyvinyltransferase: H1R16_06505.
7) 5-O-(1-Carboxyvinyl)-3-phosphoshikimate => Chorismate. 5-O-(1-Carboxyvinyl)-3-phosphoshikimate <=> Chorismate + Orthophosphate (R01714, EC 4.2.3.5). Catalysed by chorismate synthase: aroC (H1R16_04695).

Further reactions
- Chorismate => Anthranilate. Chorismate + Ammonia <=> Anthranilate + Pyruvate + H2O (R00985, EC 4.1.3.27). Catalysed by anthranilate synthase component II: H1R16_11950.
- Chorismate => Anthranilate. Chorismate + L-Glutamine <=> Anthranilate + Pyruvate + L-Glutamate (R00986, EC 4.1.3.27). Catalysed by anthranilate synthase component II: H1R16_11950.
- Chorismate <=> Prephenate (R01715, EC 5.4.99.5). Catalysed by chorismate mutase: H1R16_01650.
- Phenylpyruvate <=> L-Phenylalanine. L-Phenylalanine + 2-Oxoglutarate <=> Phenylpyruvate + L-Glutamate (R00694, EC 2.6.1.1). Catalysed by aspartate aminotransferase: H1R16_01550, H1R16_04900.
- 3-(4-Hydroxyphenyl)pyruvate <=> L-Tyrosine. L-Tyrosine + 2-Oxoglutarate <=> 3-(4-Hydroxyphenyl)pyruvate + L-Glutamate (R00734, EC 2.6.1.1). Catalysed by aspartate aminotransferase: H1R16_01550, H1R16_04900.

Compounds on the reference map, across all species
Phosphoenolpyruvate; L-Tryptophan; L-Phenylalanine; L-Tyrosine; Anthranilate; 5-Phospho-alpha-D-ribose 1-diphosphate; Phenylpyruvate; 3,4-Dihydroxybenzoate; Chorismate; Prephenate; D-Erythrose 4-phosphate; Quinate; D-Fructose 1,6-bisphosphate; L-Aspartate 4-semialdehyde; Indole; Shikimate; 3-Hydroxybenzoate; L-Arogenate; 3-Dehydroquinate; D-Fructose 1-phosphate; 3-(4-Hydroxyphenyl)pyruvate; 5-O-(1-Carboxyvinyl)-3-phosphoshikimate; 1-(2-Carboxyphenylamino)-1-deoxy-D-ribulose 5-phosphate; 3-Dehydroshikimate; Shikimate 3-phosphate; Indoleglycerol phosphate; N-(5-Phospho-D-ribosyl)anthranilate; 2-Dehydro-3-deoxy-D-arabino-heptonate 7-phosphate; 6-Deoxy-5-ketofructose 1-phosphate; 2-Amino-3,7-dideoxy-D-threo-hept-6-ulosonic acid; L-Homophenylalanine; 2-Oxo-4-phenylbutyric acid; 2-Benzylmalic acid; 3-Benzylmalic acid; (4R,5R)-4,5-Dihydroxycyclohexa-1(6),2-diene-1-carboxylate

This pathway is Phenylalanine, tyrosine and tryptophan biosynthesis - Marnyiella aurantia.
KEGG pathway cbau00400
Class: Metabolism > Amino acid metabolism

Related pathways
- Glycolysis / Gluconeogenesis; Pentose phosphate pathway; Ubiquinone and other terpenoid-quinone biosynthesis; Tyrosine metabolism; Phenylalanine metabolism; Benzoate degradation; Tryptophan metabolism; Carbon fixation by Calvin cycle; Folate biosynthesis
